Organism: Cellulomonas fimi ATCC 484. Proteins placed by automatic annotation (unreviewed entries).

Sub-pathway: L-homocysteine from S-adenosyl-L-homocysteine
Step 1 of 1: adenosylhomocysteinase (EC 3.13.2.1). Genes: ahcY (Celf_2482, F4H4D2)
  S-adenosyl-L-homocysteine + H2O = L-homocysteine + adenosine [RHEA:21708]

Pathway: L-homocysteine biosynthesis (amino-acid biosynthesis) in Cellulomonas fimi ATCC 484.
